Organism: Olea europaea
Source: MapMan bin assignment (PLAZA 5.0)

Protein factor (1):
Oeu025687.1

Protein factor (1):
Oeu013219.2

Protein factor (2):
Oeu009485.1, Oeu039037.3

Protein factor (2):
Oeu015944.1, Oeu051248.1

MapMan bin: RNA processing > pre-mRNA splicing > U2-type-intron-specific major spliceosome > U4/U6 U5 small nuclear ribonucleoprotein particle (snRNP)
Identifier: 16.2.1.5
Parent bin: RNA processing > pre-mRNA splicing > U2-type-intron-specific major spliceosome
Child terms with annotated genes: RNA processing > pre-mRNA splicing > U2-type-intron-specific major spliceosome > U4/U6 U5 small nuclear ribonucleoprotein particle (snRNP) > protein factor (snRNP27) (1); RNA processing > pre-mRNA splicing > U2-type-intron-specific major spliceosome > U4/U6 U5 small nuclear ribonucleoprotein particle (snRNP) > protein factor (SNU23) (1); RNA processing > pre-mRNA splicing > U2-type-intron-specific major spliceosome > U4/U6 U5 small nuclear ribonucleoprotein particle (snRNP) > protein factor (PRPF3) (2); RNA processing > pre-mRNA splicing > U2-type-intron-specific major spliceosome > U4/U6 U5 small nuclear ribonucleoprotein particle (snRNP) > protein factor (USP39) (2)
